Protein modification > protein folding > peptidyl-prolyl isomerase (Parvulin)
Magnolia biondii, MapMan bin assignment (PLAZA 5.0)

Identifier: 18.13.4
Parent bin: Protein modification > protein folding

Genes assigned to this bin (4):
- MBI02_g20483_MAGBIO
- MBI04_g11434_MAGBIO
- MBI05_g26504_MAGBIO
- MBI07_g03816_MAGBIO
